4-aminobenzoate biosynthesis

Organism: Streptococcus pneumoniae D39
Source: SPNE373153Cyc 17.0 (computationally predicted pathway/genome database)

Identifier: PWY-6543
Synonyms: pABA biosynthesis; plastidial PABA biosynthesis; PABA biosynthesis in plastids; p-aminobenzoate biosynthesis
Pathway class: Folate Biosynthesis
Part of: superpathway of tetrahydrofolate biosynthesis
Linked pathways: 4-aminobenzoate -> tetrahydrofolate biosynthesis; chorismate -> chorismate biosynthesis I
Evidence: computational

Reaction steps:
1. chorismate + L-glutamine => 4-amino-4-deoxychorismate + L-glutamate (EC 2.6.1.85; PABASYN-RXN)
   enzyme: glutamine amidotransferase subunit PdxT, encoded by SPD_1296; located in cytoplasm
   enzyme: para-aminobenzoate synthase, component I, encoded by pabB (SPD_0578); located in cytoplasm
2. 4-amino-4-deoxychorismate => H+ + 4-aminobenzoate + pyruvate (EC 4.1.3.38; ADCLY-RXN)
   no enzyme is linked to this step in the database

Genes (2): SPD_1296, pabB
